A KEGG organism pathway
Organism: Eleftheria terrae (Prokaryotes > Bacteria > Betaproteobacteria > Eleftheria)
Genes are placed on KEGG's reference pathway by orthology. The organism may not use every step.

Genes:
- N7L95_22760: TolC family outer membrane protein [K12340]
- N7L95_23400: TolC family protein [K12340]
- N7L95_13520: HlyD family type I secretion periplasmic adaptor subunit [K11003]
- N7L95_13525: type I secretion system permease/ATPase [K11004]
- sctC (N7L95_18375): type III secretion system outer membrane ring subunit SctC [K03219]
- N7L95_00480: EscJ/YscJ/HrcJ family type III secretion inner membrane ring protein [K03222]
- sctJ (N7L95_18325): type III secretion inner membrane ring lipoprotein SctJ [K03222]
- sctR (N7L95_18235): type III secretion system export apparatus subunit SctR [K03226]
- sctS (N7L95_18230): type III secretion system export apparatus subunit SctS [K03227]
- sctT (N7L95_18300): type III secretion system export apparatus subunit SctT [K03228]
- sctU (N7L95_18255): type III secretion system export apparatus subunit SctU [K03229]
- sctV (N7L95_18250): type III secretion system export apparatus subunit SctV [K03230]
- sctN (N7L95_18310): type III secretion system ATPase SctN [K03224; EC 7.4.2.8]
- sctQ (N7L95_18240): type III secretion system cytoplasmic ring protein SctQ [K03225]
- sctL (N7L95_18315): type III secretion system stator protein SctL [K03223]
- gspD (N7L95_11290): type II secretion system secretin GspD [K02453]
- N7L95_24575: cohesin domain-containing protein [K02453]
- N7L95_29325: secretin and TonB N-terminal domain-containing protein [K02453]
- gspF (N7L95_11300): type II secretion system inner membrane protein GspF [K02455]
- N7L95_24600: type II secretion system F family protein [K02455]
- N7L95_29295: type II secretion system F family protein [K02455]
- gspG (N7L95_11250): type II secretion system major pseudopilin GspG [K02456]
- N7L95_24565: type II secretion system GspH family protein [K02456]
- N7L95_24570: type II secretion system GspH family protein [K02456]
- gspG (N7L95_24605): type II secretion system major pseudopilin GspG [K02456]
- N7L95_29330: type II secretion system GspH family protein [K02456]
- N7L95_29335: type II secretion system GspH family protein [K02456]
- N7L95_11255: prepilin-type N-terminal cleavage/methylation domain-containing protein [K02457]
- gspI (N7L95_11260): type II secretion system minor pseudopilin GspI [K02458]
- N7L95_11265: prepilin-type N-terminal cleavage/methylation domain-containing protein [K02459]
- gspK (N7L95_11270): type II secretion system minor pseudopilin GspK [K02460]
- gspL (N7L95_11275): type II secretion system protein GspL [K02461]
- N7L95_11280: type II secretion system protein M [K02462]
- N7L95_07515: ATPase, T2SS/T4P/T4SS family [K02454; EC 7.4.2.8]
- gspE (N7L95_11295): type II secretion system ATPase GspE [K02454; EC 7.4.2.8]
- N7L95_24595: GspE/PulE family protein [K02454; EC 7.4.2.8]
- N7L95_29300: GspE/PulE family protein [K02454; EC 7.4.2.8]
- secD (N7L95_12630): protein translocase subunit SecD [K03072]
- secF (N7L95_12625): protein translocase subunit SecF [K03074]
- secE (N7L95_17440): preprotein translocase subunit SecE [K03073]
- secG (N7L95_23260): preprotein translocase subunit SecG [K03075]
- secY (N7L95_17625): preprotein translocase subunit SecY [K03076]
- yajC (N7L95_12635): preprotein translocase subunit YajC [K03210]
- yidC (N7L95_15505): membrane protein insertase YidC [K03217]
- secA (N7L95_10410): preprotein translocase subunit SecA [K03070; EC 7.4.2.8]
- ftsY (N7L95_19755): signal recognition particle-docking protein FtsY [K03110]
- secB (N7L95_19995): protein-export chaperone SecB [K03071]
- ffh (N7L95_19765): signal recognition particle protein [K03106; EC 3.6.5.4]
- tatA (N7L95_10485): Sec-independent protein translocase subunit TatA [K03116]
- tatB (N7L95_10480): Sec-independent protein translocase protein TatB [K03117]
- tatC (N7L95_10475): twin-arginine translocase subunit TatC [K03118]
- vgrG (N7L95_02530): type VI secretion system tip protein VgrG [K11904]
- vgrG (N7L95_05150): type VI secretion system tip protein VgrG [K11904]
- vgrG (N7L95_10760): type VI secretion system tip protein VgrG [K11904]
- N7L95_13475: type VI secretion system tip protein VgrG [K11904]
- N7L95_13860: type VI secretion system tip protein VgrG [K11904]
- vgrG (N7L95_26685): type VI secretion system tip protein VgrG [K11904]
- N7L95_05195: type VI secretion system tube protein Hcp [K11903]
- N7L95_05200: type VI secretion system tube protein Hcp [K11903]
- N7L95_23900: type VI secretion system tube protein Hcp [K11903]
- N7L95_26710: type VI secretion system tube protein Hcp [K11903]
- N7L95_26715: type VI secretion system tube protein Hcp [K11903]
- N7L95_26720: type VI secretion system tube protein Hcp [K11903]
- tssJ (N7L95_05220): type VI secretion system lipoprotein TssJ [K11906]
- tssJ (N7L95_23880): type VI secretion system lipoprotein TssJ [K11906]
- tssM (N7L95_05235): type VI secretion system membrane subunit TssM [K11891]
- tssM (N7L95_23850): type VI secretion system membrane subunit TssM [K11891]
- N7L95_05230: DotU family type VI secretion system protein [K11892]
- icmH (N7L95_23870): type IVB secretion system protein IcmH/DotU [K11892]
- tssH (N7L95_05170): type VI secretion system ATPase TssH [K11907]
- tssH (N7L95_23920): type VI secretion system ATPase TssH [K11907]

Compounds on the reference map, across all species:
ATP

Name of this pathway: Bacterial secretion system - Eleftheria terrae
KEGG pathway etb03070
Class: Environmental Information Processing > Membrane transport

Gram-negative bacteria secrete a wide range of proteins whose functions include biogenesis of organelles, such as pilli and flagella, nutrient acquisition, virulence, and efflux of drugs and other toxins. Six distinct secretion systems have been shown to mediate protein export through the inner and outer membranes of Gram-negative bacteria. These pathways are highly conserved throughout the Gram-negative bacterial species. In Gram-positive bacteria, secreted proteins are commonly translocated across the single membrane by the Sec pathway or the two-arginine (Tat) pathway.
